Inositol phosphate metabolism in Methanosarcina acetivorans C2A
Subsystem of KBase model GCF_000007345.1, a genome-scale metabolic model of Methanosarcina acetivorans C2A. It holds 3 reactions and 3 genes.
The model file names no subsystems; reactions are grouped by the subsystem or pathway that their identifiers have in BiGG, VMH, KEGG or MetaCyc, so a group may be only a fragment of its pathway.

1. 1D-myo-Inositol 1-phosphate phosphohydrolase (rxn00881_c0), EC 3.1.3.25
   H2O + Inositol 1-phosphate -> Phosphate + L-Inositol  (cytosol)
   Genes: MA_RS17455

2. myo-Inositol-1-phosphate synthase (rxn00609_c0)
   Inositol 1-phosphate <-> D-glucose-6-phosphate  (cytosol)
   Genes: MA_RS11680 and MA_RS00385

3. 1D-myo-Inositol 4-phosphate phosphohydrolase (rxn00882_c0), EC 3.1.3.25
   H2O + Inositol 4-phosphate -> Phosphate + L-Inositol  (cytosol)
   Genes: MA_RS17455